# RNA processing > messenger ribonucleoparticle (mRNP) export > TREX/THO mRNP trafficking complex > mRNA export adaptor activities > UAP56-associated factor (UIEF)

Organism: Cucumis sativus L.
Source: MapMan bin assignment (PLAZA 5.0)

Genes assigned to this bin (1):
- CsaV3_4G006640

Identifier: 16.10.1.2.2
Parent bin: RNA processing > messenger ribonucleoparticle (mRNP) export > TREX/THO mRNP trafficking complex > mRNA export adaptor activities
